terminal O-glycans residues modification (via type 2 precursor disaccharide) in Chordaria linearis
Subsystem of phaeogem Chordaria linearis, a genome-scale metabolic model of Chordaria linearis. It holds 3 reactions and 2 genes.

- UDP-α-D-galactose + an N-acetyl-β-D-glucosaminyl-R => a type 2 histo-blood group antigen precursor disaccharide + H+ + UDP in the cytosol. GalT, encoded by (C_linearis_contig15_3188_1) or (C_linearis_contig54_12332_1).
- UDP-α-D-galactose + an N-acetyl-β-D-glucosaminyl-(1,3)-β-D-galactosyl-(1,4)-N-acetyl-β-D-glucosaminyl-R => an i antigen + H+ + UDP in the cytosol. RXN-15276, encoded by (C_linearis_contig15_3188_1) or (C_linearis_contig54_12332_1).
- UDP-α-D-galactose + a β-D-Gal-(1→4)-β-D-GlcNAc-(1→3)-[β-D-GlcNAc-(1→6)]-β-D-Gal-(1→4)-β-D-GlcNAc-R => an I antigen + H+ + UDP in the cytosol. RXN-15278, encoded by (C_linearis_contig15_3188_1) or (C_linearis_contig54_12332_1).

Genes: C_linearis_contig15_3188_1, C_linearis_contig54_12332_1